# Lipid metabolism > fatty acid metabolism > acetyl-CoA carboxylation > monomeric acetyl-CoA carboxylase (ACC)

Organism: Manihot esculenta
Source: MapMan bin assignment (MapMan store resource 540)

Genes assigned to this bin (2):
- LOC110607158 (acetyl-CoA carboxylase 1)
- LOC110610012 (acetyl-CoA carboxylase 1)

Identifier: 5.1.3.1
Parent bin: Lipid metabolism > fatty acid metabolism > acetyl-CoA carboxylation
